Organism: Aquimonas voraii. Proteins placed by automatic annotation (unreviewed entries).

Sub-pathway: phosphatidylglycerol from CDP-diacylglycerol
Step 2 of 2: phosphatidylglycerophosphatase (EC 3.1.3.27). Genes: SAMN04488509_104125 (A0A1G6W694)
  a 1,2-diacyl-sn-glycero-3-phospho-(1'-sn-glycero-3'-phosphate) + H2O = a 1,2-diacyl-sn-glycero-3-phospho-(1'-sn-glycerol) + phosphate [RHEA:33751]

Pathway: phosphatidylglycerol biosynthesis (phospholipid metabolism) in Aquimonas voraii.
